MapMan bin: Cell cycle organisation > DNA replication > preinitiation > MCM replicative DNA helicase complex
Species: Avicennia marina
Database: MapMan bin assignment (PLAZA 5.0)
Identifier: 13.2.1.2
Parent bin: Cell cycle organisation > DNA replication > preinitiation
Child terms with annotated genes: Cell cycle organisation > DNA replication > preinitiation > MCM replicative DNA helicase complex > component MCM2 (1); Cell cycle organisation > DNA replication > preinitiation > MCM replicative DNA helicase complex > component MCM3 (1); Cell cycle organisation > DNA replication > preinitiation > MCM replicative DNA helicase complex > component MCM4 (1); Cell cycle organisation > DNA replication > preinitiation > MCM replicative DNA helicase complex > component MCM5 (1); Cell cycle organisation > DNA replication > preinitiation > MCM replicative DNA helicase complex > component MCM6 (1); Cell cycle organisation > DNA replication > preinitiation > MCM replicative DNA helicase complex > component MCM7 (1); Cell cycle organisation > DNA replication > preinitiation > MCM replicative DNA helicase complex > associated component ETG1 (1); Cell cycle organisation > DNA replication > preinitiation > MCM replicative DNA helicase complex > associated component BICE1 (1)

Cell cycle organisation > DNA replication > preinitiation > MCM replicative DNA helicase complex > component MCM2 (1):
MSTRG.8063

Cell cycle organisation > DNA replication > preinitiation > MCM replicative DNA helicase complex > component MCM3 (1):
- MSTRG.14768

Cell cycle organisation > DNA replication > preinitiation > MCM replicative DNA helicase complex > component MCM4 (1):
- MSTRG.5418

Cell cycle organisation > DNA replication > preinitiation > MCM replicative DNA helicase complex > component MCM5 (1):
MSTRG.26309

Cell cycle organisation > DNA replication > preinitiation > MCM replicative DNA helicase complex > component MCM6 (1):
MSTRG.13294

Cell cycle organisation > DNA replication > preinitiation > MCM replicative DNA helicase complex > component MCM7 (1):
- MSTRG.18104

Cell cycle organisation > DNA replication > preinitiation > MCM replicative DNA helicase complex > associated component ETG1 (1):
MSTRG.178

Cell cycle organisation > DNA replication > preinitiation > MCM replicative DNA helicase complex > associated component BICE1 (1):
- MSTRG.16715
